Coenzymes and prosthetic groups in Parageobacillus caldoxylosilyticus NBRC 107762
Subsystem of EMBL GEMs Parageobacillus caldoxylosilyticus NBRC 107762, a genome-scale metabolic model of Parageobacillus caldoxylosilyticus NBRC 107762. It holds 5 reactions and 5 genes.
The model file names no subsystems; reactions are grouped by the subsystem or pathway that their identifiers have in BiGG, VMH, KEGG or MetaCyc, so a group may be only a fragment of its pathway.

- 5-amino-1-(5-phospho-D-ribosyl)imidazole + H2O => 4-Amino-5-hydroxymethyl-2-methylpyrimidine + Glycolaldehyde + 0.5 O2 + Phosphate in the cytosol. 4 amino 5 hydroxymethyl 2 methylpyrimidine synthetase, encoded by WP_042408786.1.
- Dethiobiotin + 2 Sulfur => Biotin + H+ + Hydrogen sulfide in the cytosol. Biotin synthase (EC 2.8.1.6), encoded by WP_042409532.1.
- 2 S-Adenosyl-L-methionine + Uroporphyrinogen III => 2 S-Adenosyl-L-homocysteine + 2 H+ + Dihydrosirohydrochlorin in the cytosol. Uroporphyrinogen methyltransferase (EC 2.1.1.107), encoded by WP_042407928.1 or WP_042410855.1.
- NAD+ + Dihydrosirohydrochlorin => H+ + NADH + Sirohydrochlorin in the cytosol. Sirohydrochlorin dehydrogenase  NAD (EC 1.3.1.76), no gene assigned.
- Fe2+ + Sirohydrochlorin => 2 H+ + Siroheme in the cytosol. Sirohydrochlorin ferrochetalase (EC 4.99.1.4), encoded by BV455_RS06565.